Organism: Aspergillus luchuensis. Proteins placed by automatic annotation (unreviewed entries).

Sub-pathway: phenylpyruvate from prephenate
Step 1 of 1: prephenate dehydratase (EC 4.2.1.51). Genes: PHA2 (AKAW2_70770A, A0A146G0I0)
  prephenate + H(+) = 3-phenylpyruvate + CO2 + H2O [RHEA:21648]

Pathway: L-phenylalanine biosynthesis (amino-acid biosynthesis) in Aspergillus luchuensis.
